Gluconeogenesis in Caldimonas brevitalea

Class: Carbohydrate biosynthesis. Proteins placed by automatic annotation (unreviewed entries).

Member: phosphoenolpyruvate carboxykinase (GTP) (EC 4.1.1.32). Genes: pckG (AAW51_5465, A0A0G3BXN6)
  oxaloacetate + GTP = phosphoenolpyruvate + GDP + CO2 [RHEA:10388]
Member: pyruvate, water dikinase (EC 2.7.9.2). Genes: pps (AAW51_2326, A0A0G3BI34)
  pyruvate + ATP + H2O = phosphoenolpyruvate + AMP + phosphate + 2 H(+) [RHEA:11364]
Member: glucose-6-phosphate isomerase (EC 5.3.1.9). Genes: pgi (AAW51_0975, A0A0G3BJU5)
  alpha-D-glucose 6-phosphate = beta-D-fructose 6-phosphate [RHEA:11816]
Member: triose-phosphate isomerase (EC 5.3.1.1). Genes: tpiA (AAW51_1734, A0A0G3BPC8)
  D-glyceraldehyde 3-phosphate = dihydroxyacetone phosphate [RHEA:18585]
